CTP biosynthesis via de novo pathway in [Ruminococcus] lactaris ATCC 29176

Class: Pyrimidine metabolism. Proteins placed by automatic annotation (unreviewed entries).

Sub-pathway: UDP from UMP (UMPK route)
Step 1 of 1: UMP kinase (EC 2.7.4.22). Genes: pyrH (RUMLAC_01967, B5CR67)
  UMP + ATP = UDP + ADP [RHEA:24400]

Sub-pathway: CTP from UDP
Step 2 of 2: CTP synthase (glutamine hydrolyzing) (EC 6.3.4.2). Genes: pyrG (RUMLAC_01719, B5CQH3)
  UTP + L-glutamine + ATP + H2O = CTP + L-glutamate + ADP + phosphate + 2 H(+) [RHEA:26426]
  L-glutamine + H2O = L-glutamate + NH4(+) [RHEA:15889]
  UTP + NH4(+) + ATP = CTP + ADP + phosphate + 2 H(+) [RHEA:16597]
